A KEGG organism pathway
Organism: Zygosaccharomyces rouxii (Eukaryotes > Fungi > Ascomycetes > Saccharomycetes)
The steps and any description are KEGG's general ones. This genome's genes are matched to them by orthology.

## Reactions
* D-erythro-3-Methylmalate <=> 2-Oxobutanoate. 2-Oxobutanoate + CO2 + NADH + H+ <=> D-erythro-3-Methylmalate + NAD+ (R00994, EC 1.1.1.85). Catalysed by 3-isopropylmalate dehydrogenase: ZYRO0E04796g.
* Pyruvate => (S)-2-Acetolactate. (S)-2-Acetolactate + CO2 <=> 2 Pyruvate (R00226, EC 2.2.1.6). Catalysed by acetolactate synthase I/II/III large subunit: ZYRO0G19954g; acetolactate synthase I/III small subunit: ZYRO0E04994g.

This pathway is C5-Branched dibasic acid metabolism - Zygosaccharomyces rouxii.
KEGG pathway zro00660
Class: Metabolism > Carbohydrate metabolism
